Organism: Homo sapiens
Category: Metabolite Pathway / Metabolic

## Reactions among these elements
1. L-Proline + Oxoglutaric acid + Oxygen => 4-Hydroxyproline + Succinic acid + Carbon dioxide; catalyst: Prolyl 4-hydroxylase (P4HA3)
2. Hydrogen peroxide + Hydrogen Ion + 2 Ascorbic acid => Dehydroascorbic acid + Ascorbic acid + 2 Water
3. Dehydroascorbic acid => 2,3-Diketo-L-gulonate + Hydrogen Ion

## Proteins
Sodium- and chloride-dependent creatine transporter 1 (SLC6A8, P48029); Sodium- and chloride-dependent transporter XTRP3 (SLC6A20, Q9NP91); Solute carrier organic anion transporter family member 2B1 (SLCO2B1, O94956); Solute carrier family 23 member 1 (SLC23A1, Q9UHI7); L-lactate dehydrogenase A chain (LDHA, P00338); D-amino-acid oxidase (DAO, P14920); Aspartate aminotransferase, mitochondrial (GOT2, P00505); Delta-1-pyrroline-5-carboxylate dehydrogenase, mitochondrial (ALDH4A1, P30038); Prolyl 4-hydroxylase subunit alpha-3 (P4HA3, Q7Z4N8); Protein disulfide-isomerase (P4HB, P07237)

## Compounds and other labels in the diagram
2,3-Diketo-L-gulonate; 2-Oxoglutarate; 4-Hydroxy-2-oxoglutaric acid; 4-Hydroxy-L-glutamic acid; 4-Hydroxyproline; Ammonia; Ascorbic acid; Carbon dioxide; Dehydroascorbic acid; FAD; Glycine; Glyoxylic acid; Hydrogen Ion; Hydrogen peroxide; Hydroquinone; L-Glutamic acid; L-Proline; NADP; NADPH; Oxalic acid; Oxoglutaric acid; Oxygen; Protein; Pyridoxal 5'-phosphate; Pyrroline hydroxycarboxylic acid; Pyruvate; quinol; Quinone; Succinic acid; Water

## Summary
Oxalic acid (oxalate) is a strong dicarboxylic acid that is also a known uremic toxin. It is produced in the body by metabolism of glyoxylic acid or ascorbic acid. Glyoxylate is generated through glycine and hydroxyproline catabolism and can be converted to oxalate. In humans, this process takes place in the liver. Glycine and hydroxyproline comes from protein sources in the diet such as red meat and eggs. Glycine Is converted into glyoxylate in the peroxisome by the enzyme d-amino acid oxidase. Proline is converted to hydroxyproline in the endoplasmic reticulum using the enzyme prolyl 4-hydroxylase. The hydroxyproline metabolism to glyoxylate occurs in the mitochondria. Hydroxyproline dehydrogenase converts hydroxyproline to pyrroline hydroxycarboxylic acid. Delta-1-pyrroline-5-carboxylate dehydrogenase then catalyzes the formation of 4-hydroxy-L-glutamic acid from pyrroline hydroxycarboxylic acid. 4-hydroxy-2-oxoglutaric acid is then produced from 4-hydroxy-L-glutamic acid using the enzyme aspartate aminotransferase. Finally, 4-hydroxy-L-glutamic acid is converted to glyoxylate using 4-hydroxy-2-oxoglutarate aldolase. The glyoxylate formed enters the cytosol. in the cytosol, glyoxylate is converted oxalate using lactate dehydrogenase. Unused ascorbic acid can be also used to synthesize oxalate in the body. Although the specific reactions and enzymes involved are still unknown, there is a general sense of what metabolites are formed during oxalate synthesis from ascorbic acid. Ascorbic acid forms dehydroascorbic acid, which then forms 2,3-diketo-L-gulonate. 2,3-diketo-L-gulonate can be converted to oxalate. The oxalate formed in the liver form these 3 sources can enter the blood and have toxic effects in other tissues. Oxalate can promote cardiovascular disease, neurotoxicity and inflammation.

## References
PMID 15240345, PMID 27002809, PMID 19391462, PMID 29140435, PMID 33211851, PMID 33125081, PMID 3838278, PMID 3000353, PMID 14702039, PMID 18455394

Pathway: Metabolism and Physiological Effects of Oxalic acid (SMP0124875, PW126379)